# GSMUA_Achr4G06170_001 targets (part 2 of 5)

Organism: Musa acuminata
Source: PlantRegMap
Method: promoter scan with the factor's binding motif, no further support

Genes with the motif in their promoter, continued:
GSMUA_Achr8G20230_001, GSMUA_Achr6G12830_001, GSMUA_Achr6G08700_001, GSMUA_Achr8G10250_001, GSMUA_Achr1G03280_001, GSMUA_Achr2G05380_001, GSMUA_Achr5G27580_001, GSMUA_Achr5G19070_001, GSMUA_Achr3G09480_001, GSMUA_Achr11G23720_001, GSMUA_Achr11G13750_001, GSMUA_Achr5G01820_001, GSMUA_Achr11G19990_001, GSMUA_Achr5G06520_001, GSMUA_Achr6G24230_001, GSMUA_Achr1G05120_001, GSMUA_Achr5G01890_001, GSMUA_Achr10G18540_001, GSMUA_Achr11G17890_001, GSMUA_Achr2G17580_001, GSMUA_Achr4G23600_001, GSMUA_Achr11G13830_001, GSMUA_Achr5G22710_001, GSMUA_Achr5G13310_001, GSMUA_Achr4G10380_001,
GSMUA_Achr7G08050_001, GSMUA_Achr1G03850_001, GSMUA_Achr10G12110_001, GSMUA_Achr10G30990_001, GSMUA_Achr8G10060_001, GSMUA_Achr10G27480_001, GSMUA_Achr7G07960_001, GSMUA_Achr6G23530_001, GSMUA_Achr4G21760_001, GSMUA_Achr3G23280_001, GSMUA_Achr6G27470_001, GSMUA_Achr6G20072_001, GSMUA_Achr8G31040_001, GSMUA_Achr4G30210_001, GSMUA_Achr1G18290_001, GSMUA_Achr8G30760_001, GSMUA_Achr8G27160_001, GSMUA_Achr3G01020_001, GSMUA_Achr8G13630_001, GSMUA_Achr3G22190_001, GSMUA_Achr5G27930_001, GSMUA_Achr6G01570_001, GSMUA_Achr4G21510_001, GSMUA_AchrUn_randomG07110_001, GSMUA_Achr7G05830_001,
GSMUA_Achr4G01150_001, GSMUA_Achr8G13140_001, GSMUA_AchrUn_randomG24800_001, GSMUA_Achr2G14030_001, GSMUA_Achr10G25340_001, GSMUA_Achr5G20480_001, GSMUA_AchrUn_randomG22690_001, GSMUA_Achr4G24920_001, GSMUA_Achr6G00410_001, GSMUA_Achr2G09770_001, GSMUA_Achr9G30210_001, GSMUA_Achr11G07020_001, GSMUA_Achr2G21720_001, GSMUA_Achr9G12030_001, GSMUA_Achr6G08200_001, GSMUA_Achr5G29650_001, GSMUA_Achr5G07450_001, GSMUA_Achr3G06780_001, GSMUA_Achr8G28030_001, GSMUA_Achr5G22180_001, GSMUA_Achr10G12990_001, GSMUA_Achr10G05760_001, GSMUA_Achr9G17730_001, GSMUA_AchrUn_randomG15580_001, GSMUA_Achr2G19920_001,
GSMUA_Achr7G14490_001, GSMUA_Achr8G07960_001, GSMUA_Achr11G03240_001, GSMUA_Achr11G01760_001, GSMUA_Achr8G01270_001, GSMUA_Achr8G16110_001, GSMUA_AchrUn_randomG04090_001, GSMUA_Achr5G20650_001, GSMUA_Achr10G22530_001, GSMUA_Achr10G14300_001, GSMUA_Achr3G26040_001, GSMUA_Achr9G22770_001, GSMUA_Achr9G26940_001, GSMUA_Achr5G19380_001, GSMUA_Achr2G05020_001, GSMUA_Achr6G06060_001, GSMUA_Achr6G08990_001, GSMUA_Achr5G20510_001, GSMUA_Achr3G14600_001, GSMUA_AchrUn_randomG19860_001, GSMUA_Achr9G27630_001, GSMUA_Achr11G05170_001, GSMUA_Achr3G07710_001, GSMUA_Achr4G25580_001, GSMUA_Achr5G07750_001,
GSMUA_Achr6G15800_001, GSMUA_Achr2G14800_001, GSMUA_Achr3G09020_001, GSMUA_Achr10G21850_001, GSMUA_Achr9G28980_001, GSMUA_Achr1G21290_001, GSMUA_Achr1G09670_001, GSMUA_Achr6G26810_001, GSMUA_Achr9G05630_001, GSMUA_Achr11G08960_001, GSMUA_Achr10G21230_001, GSMUA_Achr5G28970_001, GSMUA_Achr3G16260_001, GSMUA_Achr10G22070_001, GSMUA_AchrUn_randomG08680_001, GSMUA_Achr9G29080_001, GSMUA_Achr1G14940_001, GSMUA_Achr4G30360_001, GSMUA_Achr4G04250_001, GSMUA_Achr5G28640_001, GSMUA_Achr8G20300_001, GSMUA_Achr11G02070_001, GSMUA_Achr7G12210_001, GSMUA_AchrUn_randomG10750_001, GSMUA_AchrUn_randomG10540_001,
GSMUA_Achr9G14070_001, GSMUA_AchrUn_randomG01310_001, GSMUA_Achr5G10300_001, GSMUA_Achr7G21590_001, GSMUA_Achr11G13610_001, GSMUA_Achr9G24310_001, GSMUA_Achr7G18720_001, GSMUA_Achr2G13140_001, GSMUA_Achr6G25260_001, GSMUA_Achr9G29270_001, GSMUA_Achr1G12910_001, GSMUA_Achr9G19750_001, GSMUA_Achr1G04720_001, GSMUA_Achr8G11060_001, GSMUA_Achr3G27990_001, GSMUA_Achr8G25500_001, GSMUA_Achr2G19700_001, GSMUA_Achr9G26240_001, GSMUA_Achr11G01000_001, GSMUA_AchrUn_randomG25910_001, GSMUA_Achr5G06100_001, GSMUA_Achr1G01410_001, GSMUA_Achr6G11850_001, GSMUA_Achr2G14860_001, GSMUA_Achr3G18710_001,
GSMUA_Achr6G01960_001, GSMUA_Achr6G03080_001, GSMUA_Achr8G05660_001, GSMUA_Achr8G20252_001, GSMUA_Achr1G20770_001, GSMUA_Achr4G23010_001, GSMUA_Achr3G24920_001, GSMUA_Achr6G08230_001, GSMUA_Achr4G27702_001, GSMUA_Achr9G20960_001, GSMUA_Achr6G23990_001, GSMUA_Achr6G11220_001, GSMUA_Achr11G03030_001, GSMUA_Achr8G04590_001, GSMUA_Achr9G22970_001, GSMUA_Achr3G21180_001, GSMUA_Achr6G12150_001, GSMUA_Achr1G22600_001, GSMUA_Achr3G02880_001, GSMUA_Achr7G05400_001, GSMUA_Achr4G24060_001, GSMUA_Achr10G28370_001, GSMUA_Achr6G15280_001, GSMUA_Achr2G08830_001, GSMUA_Achr8G13220_001,
GSMUA_Achr6G19820_001, GSMUA_Achr9G06980_001, GSMUA_Achr3G02980_001, GSMUA_Achr4G07620_001, GSMUA_Achr1G26650_001, GSMUA_Achr5G13700_001, GSMUA_Achr4G27710_001, GSMUA_Achr2G18010_001, GSMUA_AchrUn_randomG16990_001, GSMUA_Achr1G07110_001, GSMUA_Achr9G28270_001, GSMUA_Achr3G10400_001, GSMUA_Achr9G27160_001, GSMUA_Achr5G11510_001, GSMUA_Achr3G29260_001, GSMUA_Achr3G07860_001, GSMUA_Achr6G13000_001, GSMUA_Achr11G15810_001, GSMUA_Achr3G03080_001, GSMUA_Achr10G16280_001, GSMUA_Achr6G09460_001, GSMUA_Achr4G24890_001, GSMUA_Achr8G05270_001, GSMUA_Achr8G18300_001, GSMUA_Achr7G20750_001,
GSMUA_AchrUn_randomG12140_001, GSMUA_Achr6G01490_001, GSMUA_AchrUn_randomG11240_001, GSMUA_Achr5G19760_001, GSMUA_Achr4G14350_001, GSMUA_Achr7G07820_001, GSMUA_Achr7G08810_001, GSMUA_Achr7G23830_001, GSMUA_Achr9G30080_001, GSMUA_Achr5G00350_001, GSMUA_Achr9G07310_001, GSMUA_Achr9G02610_001, GSMUA_Achr5G08720_001, GSMUA_Achr10G15560_001, GSMUA_Achr1G04020_001, GSMUA_Achr3G31370_001, GSMUA_Achr11G04440_001, GSMUA_Achr4G10730_001, GSMUA_Achr5G26930_001, GSMUA_Achr11G06050_001, GSMUA_Achr10G09290_001, GSMUA_Achr2G13100_001, GSMUA_Achr10G06660_001, GSMUA_Achr8G28230_001, GSMUA_AchrUn_randomG18860_001,
GSMUA_Achr1G07670_001, GSMUA_Achr2G20200_001, GSMUA_Achr3G07250_001, GSMUA_Achr11G05100_001, GSMUA_Achr11G12670_001, GSMUA_Achr5G13770_001, GSMUA_Achr8G02980_001, GSMUA_Achr5G27000_001, GSMUA_Achr9G01530_001, GSMUA_Achr6G05590_001, GSMUA_Achr11G03800_001, GSMUA_Achr8G21600_001, GSMUA_Achr5G27180_001, GSMUA_Achr11G04820_001, GSMUA_Achr8G15940_001, GSMUA_Achr9G28400_001, GSMUA_Achr4G27260_001, GSMUA_Achr11G07290_001, GSMUA_Achr8G28630_001, GSMUA_Achr9G13290_001, GSMUA_Achr8G23210_001, GSMUA_Achr2G12380_001, GSMUA_Achr10G04500_001, GSMUA_Achr5G11380_001, GSMUA_Achr7G22780_001,
GSMUA_Achr10G07440_001, GSMUA_Achr8G30790_001, GSMUA_Achr9G24530_001, GSMUA_Achr1G01950_001, GSMUA_Achr11G13770_001, GSMUA_Achr7G25000_001, GSMUA_Achr1G08716_001, GSMUA_Achr1G17920_001, GSMUA_Achr2G08960_001, GSMUA_Achr1G08350_001, GSMUA_Achr6G21660_001, GSMUA_Achr1G12130_001, GSMUA_Achr1G11070_001, GSMUA_Achr9G25740_001, GSMUA_Achr11G10180_001, GSMUA_Achr9G01090_001, GSMUA_Achr7G26140_001, GSMUA_Achr5G01300_001, GSMUA_Achr11G03760_001, GSMUA_Achr6G00650_001, GSMUA_Achr3G17970_001, GSMUA_AchrUn_randomG27590_001, GSMUA_Achr6G23780_001, GSMUA_Achr7G02610_001, GSMUA_Achr4G02190_001,
GSMUA_Achr9G12270_001, GSMUA_Achr8G15980_001, GSMUA_Achr8G30340_001, GSMUA_Achr5G20060_001, GSMUA_Achr9G12670_001, GSMUA_Achr10G05640_001, GSMUA_Achr1G07840_001, GSMUA_Achr2G21640_001, GSMUA_Achr8G18570_001, GSMUA_Achr7G10980_001, GSMUA_Achr5G12050_001, GSMUA_Achr8G32040_001, GSMUA_Achr3G21110_001, GSMUA_Achr4G19670_001, GSMUA_Achr3G18290_001, GSMUA_Achr11G16670_001, GSMUA_Achr1G08280_001, GSMUA_Achr2G12300_001, GSMUA_Achr9G14410_001, GSMUA_Achr8G04280_001, GSMUA_Achr11G15930_001, GSMUA_Achr6G32990_001, GSMUA_Achr11G07840_001, GSMUA_Achr4G29290_001, GSMUA_Achr3G14420_001,
GSMUA_Achr8G05980_001, GSMUA_Achr1G19170_001, GSMUA_Achr10G22760_001, GSMUA_Achr6G09960_001, GSMUA_Achr9G13580_001, GSMUA_Achr10G26500_001, GSMUA_Achr2G09050_001, GSMUA_Achr11G17750_001, GSMUA_Achr4G15550_001, GSMUA_Achr6G19080_001, GSMUA_Achr3G03220_001, GSMUA_AchrUn_randomG17600_001, GSMUA_Achr11G15850_001, GSMUA_Achr9G05370_001, GSMUA_Achr3G04990_001, GSMUA_Achr10G21720_001, GSMUA_Achr9G19950_001, GSMUA_Achr3G27010_001, GSMUA_Achr8G27650_001, GSMUA_Achr6G30770_001, GSMUA_Achr4G01370_001, GSMUA_Achr9G09370_001, GSMUA_Achr2G11180_001, GSMUA_Achr7G20100_001, GSMUA_Achr9G13600_001,
GSMUA_Achr7G12500_001, GSMUA_Achr1G18340_001, GSMUA_Achr7G19780_001, GSMUA_Achr2G00920_001, GSMUA_Achr5G02060_001, GSMUA_Achr2G12800_001, GSMUA_Achr6G22300_001, GSMUA_Achr10G02460_001, GSMUA_Achr1G15720_001, GSMUA_Achr6G30510_001, GSMUA_Achr7G01130_001, GSMUA_Achr7G24970_001, GSMUA_Achr2G02030_001, GSMUA_Achr8G30240_001, GSMUA_Achr2G17150_001, GSMUA_Achr1G20720_001, GSMUA_Achr8G32430_001, GSMUA_Achr2G09040_001, GSMUA_Achr10G00670_001, GSMUA_Achr9G09340_001, GSMUA_Achr9G24250_001, GSMUA_AchrUn_randomG20720_001, GSMUA_Achr8G11010_001, GSMUA_Achr8G04960_001, GSMUA_AchrUn_randomG04380_001,
GSMUA_Achr4G01700_001, GSMUA_Achr8G25480_001, GSMUA_Achr6G31530_001, GSMUA_Achr11G24810_001, GSMUA_Achr8G06540_001, GSMUA_Achr2G21330_001, GSMUA_Achr9G06810_001, GSMUA_Achr8G25320_001, GSMUA_Achr1G03590_001, GSMUA_Achr5G08060_001, GSMUA_Achr9G03950_001, GSMUA_Achr1G10890_001, GSMUA_Achr8G11040_001, GSMUA_Achr2G16370_001, GSMUA_Achr3G32130_001, GSMUA_Achr7G05520_001, GSMUA_Achr4G24910_001, GSMUA_Achr2G19380_001, GSMUA_Achr11G26040_001, GSMUA_Achr4G27130_001, GSMUA_Achr2G15620_001, GSMUA_AchrUn_randomG09600_001, GSMUA_Achr9G01770_001, GSMUA_Achr2G10020_001, GSMUA_Achr9G12330_001,
GSMUA_Achr3G22600_001, GSMUA_Achr11G20610_001, GSMUA_Achr1G13100_001, GSMUA_Achr4G13970_001, GSMUA_AchrUn_randomG08070_001, GSMUA_Achr7G03780_001, GSMUA_Achr8G06880_001, GSMUA_Achr11G10740_001, GSMUA_Achr10G25200_001, GSMUA_Achr5G25240_001, GSMUA_Achr2G07512_001, GSMUA_Achr6G12290_001, GSMUA_Achr8G31050_001, GSMUA_Achr6G17910_001, GSMUA_Achr7G09650_001, GSMUA_Achr11G07610_001, GSMUA_AchrUn_randomG24770_001, GSMUA_Achr1G23030_001, GSMUA_Achr1G10050_001, GSMUA_Achr1G27290_001, GSMUA_Achr3G14300_001, GSMUA_Achr11G08590_001, GSMUA_Achr3G08870_001, GSMUA_Achr9G25480_001, GSMUA_Achr2G12700_001,
GSMUA_AchrUn_randomG12800_001, GSMUA_Achr11G21630_001, GSMUA_Achr6G20210_001, GSMUA_Achr3G30720_001, GSMUA_Achr7G26810_001, GSMUA_Achr10G01190_001, GSMUA_Achr3G10210_001, GSMUA_Achr2G06120_001, GSMUA_Achr1G15760_001, GSMUA_Achr8G00370_001, GSMUA_Achr4G19080_001, GSMUA_Achr8G18910_001, GSMUA_Achr11G16740_001, GSMUA_Achr6G14380_001, GSMUA_Achr2G11580_001, GSMUA_Achr2G16450_001, GSMUA_Achr4G08590_001, GSMUA_Achr10G29020_001, GSMUA_Achr2G20300_001, GSMUA_Achr10G28680_001, GSMUA_Achr1G27420_001, GSMUA_Achr2G14160_001, GSMUA_Achr9G15210_001, GSMUA_AchrUn_randomG02610_001, GSMUA_Achr1G21590_001,
GSMUA_Achr4G25650_001, GSMUA_Achr3G10670_001, GSMUA_Achr2G06380_001, GSMUA_Achr9G25540_001, GSMUA_Achr8G33230_001, GSMUA_Achr4G33140_001, GSMUA_Achr7G18510_001, GSMUA_Achr5G22080_001, GSMUA_Achr10G25470_001, GSMUA_Achr6G20580_001, GSMUA_Achr1G22690_001, GSMUA_Achr7G27590_001, GSMUA_Achr4G04640_001, GSMUA_Achr1G22450_001, GSMUA_Achr10G13930_001, GSMUA_Achr5G14790_001, GSMUA_Achr10G02420_001, GSMUA_Achr8G01680_001, GSMUA_Achr8G13960_001, GSMUA_Achr1G12860_001, GSMUA_Achr9G21662_001, GSMUA_Achr2G12650_001, GSMUA_Achr9G16160_001, GSMUA_Achr5G16040_001, GSMUA_Achr6G16190_001,
GSMUA_Achr2G18370_001, GSMUA_Achr8G08690_001, GSMUA_Achr10G12120_001, GSMUA_Achr4G31380_001, GSMUA_Achr6G06070_001, GSMUA_Achr1G11500_001, GSMUA_Achr3G18140_001, GSMUA_Achr8G03720_001, GSMUA_Achr6G15880_001, GSMUA_Achr1G16520_001, GSMUA_Achr5G14770_001, GSMUA_Achr2G23020_001, GSMUA_Achr11G06180_001, GSMUA_Achr6G22070_001, GSMUA_Achr2G05060_001, GSMUA_AchrUn_randomG12570_001, GSMUA_Achr10G26410_001, GSMUA_Achr9G10630_001, GSMUA_Achr8G26540_001, GSMUA_Achr9G26320_001, GSMUA_Achr10G23370_001, GSMUA_Achr4G15990_001, GSMUA_Achr5G24970_001, GSMUA_Achr6G25130_001, GSMUA_AchrUn_randomG00120_001,
GSMUA_Achr3G26360_001, GSMUA_Achr4G21110_001, GSMUA_Achr11G16110_001, GSMUA_Achr5G05310_001, GSMUA_Achr10G24730_001, GSMUA_Achr4G08470_001, GSMUA_Achr4G10420_001, GSMUA_Achr3G22140_001, GSMUA_Achr6G32910_001, GSMUA_Achr1G23580_001, GSMUA_Achr9G30560_001, GSMUA_Achr11G01560_001, GSMUA_Achr10G17120_001, GSMUA_Achr1G07790_001, GSMUA_Achr7G05770_001, GSMUA_Achr6G30840_001, GSMUA_Achr5G11670_001, GSMUA_Achr6G13300_001, GSMUA_Achr8G22640_001, GSMUA_Achr10G15930_001, GSMUA_Achr5G08220_001, GSMUA_Achr10G28800_001, GSMUA_Achr1G24330_001, GSMUA_Achr11G18080_001, GSMUA_Achr1G26710_001,
GSMUA_Achr6G01030_001, GSMUA_Achr8G05810_001, GSMUA_Achr3G30840_001, GSMUA_Achr11G17060_001, GSMUA_Achr8G22300_001, GSMUA_Achr4G06850_001, GSMUA_Achr9G19220_001, GSMUA_Achr7G25990_001, GSMUA_Achr10G07810_001, GSMUA_Achr10G08330_001, GSMUA_Achr8G27800_001, GSMUA_Achr4G27580_001, GSMUA_Achr1G04510_001, GSMUA_Achr8G30630_001, GSMUA_Achr7G21740_001, GSMUA_Achr11G15000_001, GSMUA_Achr7G06020_001, GSMUA_Achr1G02810_001, GSMUA_AchrUn_randomG22470_001, GSMUA_Achr6G29580_001, GSMUA_Achr4G13360_001, GSMUA_Achr6G36910_001, GSMUA_Achr6G18260_001, GSMUA_Achr11G20040_001, GSMUA_Achr3G28530_001,
GSMUA_Achr6G04440_001, GSMUA_Achr1G20220_001, GSMUA_Achr11G25640_001, GSMUA_Achr3G13180_001, GSMUA_Achr9G13230_001, GSMUA_Achr4G23180_001, GSMUA_Achr11G05720_001, GSMUA_Achr4G16890_001, GSMUA_Achr3G26770_001, GSMUA_Achr2G04300_001, GSMUA_Achr1G03630_001, GSMUA_Achr7G27030_001, GSMUA_Achr7G12980_001, GSMUA_Achr1G09390_001, GSMUA_Achr4G17490_001, GSMUA_Achr9G18110_001, GSMUA_Achr8G03740_001, GSMUA_Achr8G18110_001, GSMUA_Achr9G06170_001, GSMUA_Achr10G15940_001, GSMUA_Achr2G10140_001, GSMUA_Achr8G06640_001, GSMUA_Achr9G26590_001, GSMUA_Achr9G28850_001, GSMUA_Achr10G00990_001,
GSMUA_Achr5G14940_001, GSMUA_Achr3G03830_001, GSMUA_Achr5G01660_001, GSMUA_Achr1G17830_001, GSMUA_Achr6G15520_001, GSMUA_Achr3G22940_001, GSMUA_Achr1G27510_001, GSMUA_AchrUn_randomG15680_001, GSMUA_Achr4G32710_001, GSMUA_Achr5G10700_001, GSMUA_AchrUn_randomG17340_001, GSMUA_Achr4G08910_001, GSMUA_Achr4G26720_001, GSMUA_AchrUn_randomG21150_001, GSMUA_Achr4G20230_001, GSMUA_Achr1G11050_001, GSMUA_Achr7G03990_001, GSMUA_Achr8G19630_001, GSMUA_Achr8G05830_001, GSMUA_Achr6G01640_001, GSMUA_Achr3G27660_001, GSMUA_AchrUn_randomG23470_001, GSMUA_Achr9G05000_001, GSMUA_Achr3G00710_001, GSMUA_Achr4G29000_001,
GSMUA_Achr6G23540_001, GSMUA_Achr5G24980_001, GSMUA_Achr7G02820_001, GSMUA_Achr5G07490_001, GSMUA_Achr4G27360_001, GSMUA_Achr6G02763_001, GSMUA_Achr3G22230_001, GSMUA_AchrUn_randomG21980_001, GSMUA_Achr4G12270_001, GSMUA_Achr6G16714_001, GSMUA_Achr3G04660_001, GSMUA_Achr1G14790_001, GSMUA_Achr10G21790_001, GSMUA_Achr9G20180_001, GSMUA_AchrUn_randomG22730_001, GSMUA_Achr6G20710_001, GSMUA_Achr5G01090_001, GSMUA_Achr1G11200_001, GSMUA_Achr8G29920_001, GSMUA_Achr6G21240_001, GSMUA_Achr6G23550_001, GSMUA_Achr11G13100_001, GSMUA_Achr4G05230_001, GSMUA_Achr6G08330_001, GSMUA_Achr5G06830_001,
GSMUA_AchrUn_randomG22800_001, GSMUA_Achr6G21300_001, GSMUA_Achr6G29620_001, GSMUA_Achr5G29030_001, GSMUA_Achr11G17420_001, GSMUA_Achr8G29070_001, GSMUA_Achr6G30480_001, GSMUA_Achr7G18900_001, GSMUA_Achr10G23890_001, GSMUA_Achr10G15010_001, GSMUA_Achr3G30340_001, GSMUA_Achr3G13480_001, GSMUA_Achr7G00790_001, GSMUA_Achr4G25660_001, GSMUA_Achr1G08970_001, GSMUA_Achr9G19190_001, GSMUA_Achr1G07010_001, GSMUA_Achr1G18860_001, GSMUA_Achr2G17220_001, GSMUA_Achr8G23650_001, GSMUA_Achr7G03170_001, GSMUA_Achr2G15160_001, GSMUA_Achr6G13600_001, GSMUA_Achr6G33830_001, GSMUA_Achr5G08700_001,
GSMUA_Achr7G05260_001, GSMUA_Achr7G20870_001, GSMUA_Achr2G03270_001, GSMUA_Achr6G01790_001, GSMUA_Achr9G17330_001, GSMUA_Achr3G25790_001, GSMUA_Achr8G30570_001, GSMUA_Achr2G19760_001, GSMUA_Achr1G06410_001, GSMUA_Achr1G00760_001, GSMUA_Achr4G15950_001, GSMUA_Achr10G21630_001, GSMUA_Achr9G09070_001, GSMUA_AchrUn_randomG06910_001, GSMUA_AchrUn_randomG11620_001, GSMUA_Achr1G24400_001, GSMUA_Achr4G22860_001, GSMUA_Achr10G00020_001, GSMUA_Achr4G28420_001, GSMUA_AchrUn_randomG19390_001, GSMUA_Achr9G24340_001, GSMUA_Achr1G26420_001, GSMUA_Achr11G22580_001, GSMUA_Achr5G12740_001, GSMUA_Achr2G05970_001,
GSMUA_Achr4G07100_001, GSMUA_Achr10G01270_001, GSMUA_Achr6G18540_001, GSMUA_Achr9G04720_001, GSMUA_AchrUn_randomG12040_001, GSMUA_AchrUn_randomG21650_001, GSMUA_Achr3G16040_001, GSMUA_Achr4G22270_001, GSMUA_Achr2G11340_001, GSMUA_Achr8G21860_001, GSMUA_Achr4G15930_001, GSMUA_Achr2G15530_001, GSMUA_Achr11G04450_001, GSMUA_AchrUn_randomG15130_001, GSMUA_AchrUn_randomG20050_001, GSMUA_Achr10G28400_001, GSMUA_Achr1G23840_001, GSMUA_Achr1G05160_001, GSMUA_Achr2G20840_001, GSMUA_Achr4G16420_001, GSMUA_Achr2G18220_001, GSMUA_Achr3G25960_001, GSMUA_Achr8G07280_001, GSMUA_Achr9G24150_001, GSMUA_Achr10G17160_001,
GSMUA_Achr2G12040_001, GSMUA_Achr1G19690_001, GSMUA_Achr4G24610_001, GSMUA_Achr2G06110_001, GSMUA_Achr8G20890_001, GSMUA_Achr4G14640_001, GSMUA_AchrUn_randomG27090_001, GSMUA_Achr6G27110_001, GSMUA_Achr10G11990_001, GSMUA_Achr4G30270_001, GSMUA_Achr5G07190_001, GSMUA_Achr10G09600_001, GSMUA_Achr4G20000_001, GSMUA_Achr2G02080_001, GSMUA_Achr9G16590_001, GSMUA_Achr10G24640_001, GSMUA_Achr1G10100_001, GSMUA_Achr11G24780_001, GSMUA_Achr8G24350_001, GSMUA_Achr6G10910_001, GSMUA_Achr10G09860_001, GSMUA_Achr5G26380_001, GSMUA_AchrUn_randomG17240_001, GSMUA_Achr1G20960_001, GSMUA_Achr2G08360_001,
GSMUA_Achr9G15120_001, GSMUA_AchrUn_randomG28530_001, GSMUA_Achr1G23550_001, GSMUA_Achr8G15670_001, GSMUA_Achr11G25750_001, GSMUA_Achr1G13460_001, GSMUA_Achr10G20110_001, GSMUA_Achr6G16430_001, GSMUA_Achr1G00580_001, GSMUA_AchrUn_randomG21630_001, GSMUA_Achr1G12360_001, GSMUA_Achr11G22000_001, GSMUA_Achr7G01000_001, GSMUA_Achr6G07560_001, GSMUA_Achr11G01140_001, GSMUA_Achr11G14670_001, GSMUA_Achr4G24670_001, GSMUA_Achr5G26370_001, GSMUA_Achr9G12830_001, GSMUA_Achr11G21130_001, GSMUA_AchrUn_randomG18660_001, GSMUA_Achr7G27360_001, GSMUA_Achr1G20150_001, GSMUA_Achr4G20300_001, GSMUA_Achr4G17680_001,
GSMUA_Achr9G04440_001, GSMUA_Achr8G10000_001, GSMUA_Achr8G04400_001, GSMUA_Achr8G07060_001, GSMUA_Achr6G15330_001, GSMUA_Achr7G05890_001, GSMUA_Achr6G15970_001, GSMUA_Achr5G03640_001, GSMUA_Achr9G14090_001, GSMUA_Achr6G30540_001, GSMUA_Achr6G03590_001, GSMUA_Achr11G06940_001, GSMUA_Achr3G08660_001, GSMUA_Achr7G09370_001, GSMUA_Achr5G28340_001, GSMUA_Achr8G19360_001, GSMUA_AchrUn_randomG12390_001, GSMUA_Achr8G07110_001, GSMUA_Achr8G11270_001, GSMUA_Achr8G29460_001, GSMUA_Achr1G15790_001, GSMUA_Achr1G27250_001, GSMUA_Achr8G27730_001, GSMUA_Achr10G30660_001, GSMUA_Achr1G20110_001,
GSMUA_Achr8G34460_001, GSMUA_Achr5G08410_001, GSMUA_Achr8G22510_001, GSMUA_Achr6G29130_001, GSMUA_Achr5G27440_001, GSMUA_Achr9G28700_001, GSMUA_Achr6G08180_001, GSMUA_Achr10G06350_001, GSMUA_Achr4G08280_001, GSMUA_Achr6G05370_001, GSMUA_Achr2G18230_001, GSMUA_Achr10G08030_001, GSMUA_AchrUn_randomG00700_001, GSMUA_Achr8G01940_001, GSMUA_Achr3G29320_001, GSMUA_Achr2G07730_001, GSMUA_Achr5G10780_001, GSMUA_Achr10G19060_001, GSMUA_Achr9G04390_001, GSMUA_Achr1G11620_001, GSMUA_Achr6G33550_001, GSMUA_Achr9G27280_001, GSMUA_Achr4G06510_001, GSMUA_Achr7G20800_001, GSMUA_Achr1G02430_001,
GSMUA_Achr10G25560_001, GSMUA_Achr9G30800_001, GSMUA_Achr9G04330_001, GSMUA_Achr4G24950_001, GSMUA_Achr4G24150_001, GSMUA_Achr8G20720_001, GSMUA_Achr5G24680_001, GSMUA_Achr9G09150_001, GSMUA_Achr8G18860_001, GSMUA_Achr10G21280_001, GSMUA_Achr4G23840_001, GSMUA_Achr8G03110_001, GSMUA_Achr1G18040_001, GSMUA_Achr3G10380_001, GSMUA_Achr8G33510_001, GSMUA_Achr7G03670_001, GSMUA_Achr11G12480_001, GSMUA_Achr5G18200_001, GSMUA_Achr4G07390_001, GSMUA_Achr5G24000_001, GSMUA_Achr6G22290_001, GSMUA_Achr4G14800_001, GSMUA_Achr3G17930_001, GSMUA_Achr1G05090_001, GSMUA_Achr3G15910_001,
GSMUA_Achr10G20480_001, GSMUA_Achr11G04950_001, GSMUA_Achr1G24580_001, GSMUA_Achr7G05840_001, GSMUA_Achr9G14380_001, GSMUA_Achr5G20520_001, GSMUA_Achr2G17140_001, GSMUA_Achr8G08000_001, GSMUA_Achr6G09590_001, GSMUA_Achr10G29840_001, GSMUA_Achr8G29660_001, GSMUA_Achr10G12570_001, GSMUA_Achr2G19350_001, GSMUA_AchrUn_randomG19480_001, GSMUA_Achr6G21040_001, GSMUA_Achr11G12450_001, GSMUA_Achr7G07730_001, GSMUA_Achr5G15860_001, GSMUA_Achr11G22700_001, GSMUA_Achr1G20350_001, GSMUA_Achr1G13870_001, GSMUA_Achr6G15312_001, GSMUA_AchrUn_randomG27470_001, GSMUA_AchrUn_randomG12260_001, GSMUA_Achr5G18830_001,
GSMUA_Achr11G14220_001, GSMUA_Achr4G33210_001, GSMUA_Achr7G18590_001, GSMUA_Achr11G21700_001, GSMUA_Achr9G16650_001, GSMUA_Achr9G11310_001, GSMUA_Achr4G24320_001, GSMUA_Achr3G01920_001, GSMUA_Achr11G20300_001, GSMUA_Achr2G21510_001, GSMUA_AchrUn_randomG00670_001, GSMUA_Achr6G31420_001, GSMUA_Achr8G18890_001, GSMUA_Achr1G23930_001, GSMUA_Achr6G05690_001, GSMUA_Achr5G10280_001, GSMUA_Achr11G07940_001, GSMUA_Achr11G22980_001, GSMUA_Achr4G08710_001, GSMUA_Achr10G15500_001, GSMUA_Achr8G12050_001, GSMUA_Achr3G20260_001, GSMUA_Achr2G17670_001, GSMUA_Achr8G32210_001, GSMUA_Achr1G19790_001,
GSMUA_Achr6G27820_001, GSMUA_Achr4G25810_001, GSMUA_Achr11G25870_001, GSMUA_Achr9G20900_001, GSMUA_Achr2G19770_001, GSMUA_Achr1G00030_001, GSMUA_Achr4G14030_001, GSMUA_Achr6G07480_001, GSMUA_Achr6G29500_001, GSMUA_Achr4G05720_001, GSMUA_Achr6G08640_001, GSMUA_Achr8G01900_001, GSMUA_Achr3G24110_001, GSMUA_Achr5G12160_001, GSMUA_Achr4G02010_001, GSMUA_Achr7G05980_001, GSMUA_AchrUn_randomG01190_001, GSMUA_Achr9G01930_001, GSMUA_Achr8G22960_001, GSMUA_Achr10G11370_001, GSMUA_Achr6G01150_001, GSMUA_Achr2G10130_001, GSMUA_Achr5G12810_001, GSMUA_Achr4G24720_001, GSMUA_Achr9G16380_001,
GSMUA_Achr1G09050_001, GSMUA_Achr8G05360_001, GSMUA_Achr3G13470_001, GSMUA_Achr4G27730_001, GSMUA_Achr1G23430_001, GSMUA_Achr6G03870_001, GSMUA_Achr3G07630_001, GSMUA_Achr10G30200_001, GSMUA_Achr7G21730_001, GSMUA_Achr8G01850_001, GSMUA_Achr3G04250_001, GSMUA_Achr4G24100_001, GSMUA_Achr1G17440_001, GSMUA_Achr10G17360_001, GSMUA_Achr9G02010_001, GSMUA_Achr3G10960_001, GSMUA_Achr10G22030_001, GSMUA_AchrUn_randomG04400_001, GSMUA_Achr10G03340_001, GSMUA_Achr5G04530_001, GSMUA_Achr11G01880_001, GSMUA_Achr9G20760_001, GSMUA_Achr5G10090_001, GSMUA_Achr7G13250_001, GSMUA_Achr10G21570_001,
GSMUA_Achr3G19880_001, GSMUA_Achr11G15950_001, GSMUA_Achr11G12420_001, GSMUA_Achr11G20970_001, GSMUA_Achr6G21060_001, GSMUA_Achr3G13110_001, GSMUA_Achr11G03520_001, GSMUA_AchrUn_randomG25500_001, GSMUA_Achr6G07820_001, GSMUA_Achr9G15600_001, GSMUA_Achr4G05710_001, GSMUA_Achr3G18540_001, GSMUA_Achr11G07580_001, GSMUA_Achr3G09210_001, GSMUA_Achr8G33760_001, GSMUA_Achr10G11770_001, GSMUA_Achr7G13660_001, GSMUA_Achr1G01130_001, GSMUA_Achr6G25190_001, GSMUA_Achr9G31010_001, GSMUA_Achr9G10410_001, GSMUA_Achr11G22330_001, GSMUA_Achr8G09240_001, GSMUA_Achr10G03280_001, GSMUA_Achr3G12140_001,
GSMUA_Achr4G10080_001, GSMUA_Achr8G02950_001, GSMUA_Achr1G26390_001, GSMUA_Achr8G03910_001, GSMUA_Achr1G06370_001, GSMUA_Achr10G06920_001, GSMUA_Achr7G02520_001, GSMUA_Achr4G19650_001, GSMUA_Achr6G11550_001, GSMUA_Achr8G29250_001, GSMUA_Achr8G02630_001, GSMUA_Achr8G20220_001, GSMUA_Achr9G09590_001, GSMUA_Achr10G19140_001, GSMUA_Achr5G12730_001, GSMUA_Achr9G19390_001, GSMUA_Achr6G08020_001, GSMUA_Achr3G17940_001, GSMUA_Achr8G20410_001, GSMUA_Achr1G12600_001, GSMUA_Achr9G19990_001, GSMUA_Achr6G06990_001, GSMUA_Achr9G23020_001, GSMUA_Achr8G26260_001, GSMUA_Achr1G22550_001,
GSMUA_AchrUn_randomG07470_001, GSMUA_Achr3G12350_001, GSMUA_Achr5G25400_001, GSMUA_Achr3G30140_001, GSMUA_Achr1G22760_001, GSMUA_Achr7G13830_001, GSMUA_Achr7G05460_001, GSMUA_AchrUn_randomG04500_001, GSMUA_Achr11G00500_001, GSMUA_Achr11G19470_001, GSMUA_Achr9G23430_001, GSMUA_Achr1G08200_001, GSMUA_Achr10G08440_001, GSMUA_Achr2G20190_001, GSMUA_Achr9G08690_001, GSMUA_Achr5G23210_001, GSMUA_Achr7G04890_001, GSMUA_Achr10G00680_001, GSMUA_Achr4G02030_001, GSMUA_Achr5G09070_001, GSMUA_Achr6G05760_001, GSMUA_Achr2G21700_001, GSMUA_AchrUn_randomG12250_001, GSMUA_Achr10G22170_001, GSMUA_Achr2G02360_001,
GSMUA_Achr11G24720_001, GSMUA_Achr8G29950_001, GSMUA_Achr3G25650_001, GSMUA_Achr4G07580_001, GSMUA_Achr7G19120_001, GSMUA_Achr1G04610_001, GSMUA_Achr11G13450_001, GSMUA_Achr11G10210_001, GSMUA_Achr11G03220_001, GSMUA_Achr5G21930_001, GSMUA_Achr1G17900_001, GSMUA_Achr10G19790_001, GSMUA_Achr11G13320_001, GSMUA_Achr1G00450_001, GSMUA_Achr4G32990_001, GSMUA_Achr2G02800_001, GSMUA_Achr8G16410_001, GSMUA_Achr1G19840_001, GSMUA_AchrUn_randomG14470_001, GSMUA_Achr1G11160_001, GSMUA_Achr6G11200_001, GSMUA_AchrUn_randomG18480_001, GSMUA_Achr10G07910_001, GSMUA_Achr9G04490_001, GSMUA_Achr9G26970_001,
GSMUA_Achr3G17650_001, GSMUA_Achr9G28780_001, GSMUA_Achr2G00200_001, GSMUA_Achr6G14670_001, GSMUA_Achr5G13360_001, GSMUA_Achr4G29320_001, GSMUA_Achr3G29980_001, GSMUA_Achr9G09360_001, GSMUA_Achr8G25370_001, GSMUA_Achr9G06050_001, GSMUA_Achr11G00390_001, GSMUA_AchrUn_randomG26360_001, GSMUA_Achr4G23050_001, GSMUA_Achr9G02850_001, GSMUA_Achr5G17760_001, GSMUA_Achr3G18950_001, GSMUA_Achr3G00690_001, GSMUA_Achr1G00930_001, GSMUA_Achr11G24230_001, GSMUA_Achr11G06640_001, GSMUA_Achr8G25730_001, GSMUA_Achr7G19380_001, GSMUA_Achr3G17170_001, GSMUA_Achr2G12860_001, GSMUA_Achr1G08250_001,
GSMUA_Achr6G07020_001, GSMUA_Achr10G03960_001, GSMUA_Achr1G00340_001, GSMUA_Achr11G16770_001, GSMUA_Achr9G30890_001, GSMUA_Achr11G17110_001, GSMUA_Achr2G02180_001, GSMUA_Achr4G03020_001, GSMUA_Achr10G11000_001, GSMUA_Achr2G04830_001, GSMUA_AchrUn_randomG13560_001, GSMUA_Achr10G19590_001, GSMUA_Achr7G01860_001, GSMUA_Achr6G28030_001, GSMUA_Achr7G05330_001, GSMUA_Achr6G11540_001, GSMUA_Achr9G15370_001, GSMUA_Achr9G28340_001, GSMUA_Achr10G28830_001, GSMUA_Achr4G11870_001, GSMUA_Achr8G31080_001, GSMUA_AchrUn_randomG00480_001, GSMUA_Achr10G08770_001, GSMUA_Achr7G23230_001, GSMUA_Achr7G24040_001,
GSMUA_Achr11G05890_001, GSMUA_Achr9G01260_001, GSMUA_Achr3G13200_001, GSMUA_Achr8G12820_001, GSMUA_Achr2G21630_001, GSMUA_Achr6G18250_001, GSMUA_Achr10G06250_001, GSMUA_Achr2G21530_001, GSMUA_Achr8G24050_001, GSMUA_Achr6G05570_001, GSMUA_Achr1G07930_001, GSMUA_Achr2G16000_001, GSMUA_Achr1G20580_001, GSMUA_Achr4G07090_001, GSMUA_Achr11G11710_001, GSMUA_Achr8G31800_001, GSMUA_Achr11G26410_001, GSMUA_Achr6G29780_001, GSMUA_Achr7G26930_001, GSMUA_Achr6G22810_001, GSMUA_Achr9G00470_001, GSMUA_Achr10G08340_001, GSMUA_Achr7G14860_001, GSMUA_Achr3G16700_001, GSMUA_Achr6G34840_001,
GSMUA_Achr2G11850_001, GSMUA_Achr7G01710_001, GSMUA_Achr1G07250_001, GSMUA_Achr7G09020_001, GSMUA_AchrUn_randomG02550_001, GSMUA_Achr8G32620_001, GSMUA_Achr2G11880_001, GSMUA_Achr1G06380_001, GSMUA_Achr3G31720_001, GSMUA_Achr5G03320_001, GSMUA_Achr10G11080_001, GSMUA_Achr1G22230_001, GSMUA_Achr11G01190_001, GSMUA_Achr11G24770_001, GSMUA_Achr6G01730_001, GSMUA_Achr5G14930_001, GSMUA_Achr5G27520_001, GSMUA_Achr1G19730_001, GSMUA_Achr11G12860_001, GSMUA_Achr7G07600_001, GSMUA_Achr4G22000_001, GSMUA_Achr3G05010_001, GSMUA_Achr11G04160_001, GSMUA_Achr1G01460_001, GSMUA_Achr6G26940_001,
GSMUA_Achr1G04390_001, GSMUA_Achr11G09850_001, GSMUA_Achr3G14550_001, GSMUA_Achr6G08240_001, GSMUA_Achr6G08900_001, GSMUA_Achr11G01770_001, GSMUA_Achr8G25870_001, GSMUA_Achr3G06610_001, GSMUA_Achr7G23890_001, GSMUA_Achr1G27090_001, GSMUA_Achr3G23370_001, GSMUA_Achr4G28570_001, GSMUA_Achr4G09880_001, GSMUA_Achr1G24480_001, GSMUA_Achr10G11550_001, GSMUA_Achr1G11940_001, GSMUA_Achr10G14460_001, GSMUA_Achr5G23000_001, GSMUA_Achr6G34390_001, GSMUA_Achr8G17230_001, GSMUA_Achr11G15630_001, GSMUA_Achr9G03210_001, GSMUA_Achr8G26670_001, GSMUA_Achr10G13770_001, GSMUA_Achr8G06250_001,
GSMUA_Achr3G13290_001, GSMUA_Achr7G17910_001, GSMUA_Achr10G15820_001, GSMUA_Achr3G12560_001, GSMUA_Achr7G03640_001, GSMUA_Achr4G05570_001, GSMUA_Achr6G21480_001, GSMUA_Achr5G07210_001, GSMUA_Achr8G32050_001, GSMUA_Achr8G32440_001, GSMUA_Achr6G27010_001, GSMUA_Achr4G22180_001, GSMUA_AchrUn_randomG14480_001, GSMUA_Achr9G11160_001, GSMUA_AchrUn_randomG27660_001, GSMUA_AchrUn_randomG15700_001, GSMUA_Achr3G27370_001, GSMUA_Achr6G18400_001, GSMUA_Achr3G27640_001, GSMUA_Achr11G24380_001, GSMUA_Achr4G11710_001, GSMUA_AchrUn_randomG20880_001, GSMUA_Achr10G23120_001, GSMUA_Achr11G00980_001, GSMUA_Achr5G12440_001
